MapMan bin: Cellular respiration > oxidative phosphorylation > ATP synthase complex > membrane MF0 subcomplex > subunit d
Species: Chenopodium quinoa
Database: MapMan bin assignment (MapMan store resource 546)
Identifier: 2.4.6.1.4
Parent bin: Cellular respiration > oxidative phosphorylation > ATP synthase complex > membrane MF0 subcomplex

Genes assigned to this bin (2):
- aur62036269-ra
- aur62039719-ra
